One subsystem of AGORA2 Haemophilus aegyptius ATCC 11116, a genome-scale metabolic model of Haemophilus aegyptius ATCC 11116, version 2.01: 20 reactions and 14 genes.
Reactions are grouped by the subsystem they have in other AGORA2 strains.

reaction | equation | compartment | EC | gene rule | PMID
4-amino-4-deoxychorismate synthase | chorismate + L-glutamine -> 4-amino-4-deoxychorismate + L-glutamate | cytoplasm | 2.6.1.85 | HMPREF9095_RS00715 or HMPREF9095_RS03445 or HMPREF9095_RS00710 | -
4-aminobenzoate synthase | 4-amino-4-deoxychorismate -> 4-Aminobenzoate + H+ + Pyruvate | cytoplasm | 4.1.3.38 | HMPREF9095_RS00705 | -
dihydropteroate synthase | 2-Amino-4-hydroxy-6-hydroxymethyl-7,8-dihydropteridine + 4-Aminobenzoate -> Dihydropteroate + H2O | cytoplasm | 2.5.1.15 | HMPREF9095_RS03725 | -
dihydrofolate synthase | ATP + Dihydropteroate + L-glutamate -> ADP + 7,8-Dihydrofolate + H+ + phosphate | cytoplasm | 6.3.2.12 | HMPREF9095_RS04155 and HMPREF9095_RS04155 | -
dihydrofolate reductase | 7,8-Dihydrofolate + NADP+ <-> Folate + NADPH | cytoplasm | 1.5.1.3 | HMPREF9095_RS05975 | -
Dihydrofolate Reductase | 7,8-Dihydrofolate + H+ + NADPH <-> NADP+ + 5,6,7,8-Tetrahydrofolate | cytoplasm | 1.5.1.3 | HMPREF9095_RS05975 | -
TetrahydrofolateL-glutamate gamma-ligase (ADP-forming) | ATP + L-glutamate + 5,6,7,8-Tetrahydrofolate -> ADP + H+ + phosphate + Tetrahydrofolyl-[Glu](2) | cytoplasm | 6.3.2.17 | HMPREF9095_RS04155 and HMPREF9095_RS04155 | -
dihydropteroate synthase | 2-Amino-4-hydroxy-6-hydroxymethyl-7,8-dihydropteridine diphosphate + 4-Aminobenzoate -> Dihydropteroate + Diphosphate | cytoplasm | 2.5.1.15 | HMPREF9095_RS03725 | -
Folylpolyglutamate Synthetase (10Fthf) | 10-Formyltetrahydrofolate + ATP + 4 L-glutamate -> 10-formyltetrahydrofolate-[Glu](5) + ADP + 3 H2O + H+ + phosphate | cytoplasm | 6.3.2.17 | HMPREF9095_RS04155 and HMPREF9095_RS04155 | -
dihydroneopterin aldolase | Dihydroneopterin -> 2-Amino-4-hydroxy-6-hydroxymethyl-7,8-dihydropteridine + glycolaldehyde | cytoplasm | 4.1.2.25 | HMPREF9095_RS02405 | -
2-amino-4-hydroxy-6-hydroxymethyldihydropteridine diphosphokinase | 2-Amino-4-hydroxy-6-hydroxymethyl-7,8-dihydropteridine + ATP -> 2-Amino-4-hydroxy-6-hydroxymethyl-7,8-dihydropteridine diphosphate + AMP + H+ | cytoplasm | 2.7.6.3 | HMPREF9095_RS05160 | -
5-Formethyltetrahydrofolate Cyclo-Ligase | 5-formyltetrahydrofolate(2-) + ATP -> ADP + 5,10-Methenyltetrahydrofolate + phosphate | cytoplasm | 6.3.3.2 | HMPREF9095_RS06165 | -
Methenyltetrahydrofolate Cyclohydrolase | H2O + 5,10-Methenyltetrahydrofolate <-> 10-Formyltetrahydrofolate + H+ | cytoplasm | 3.5.4.9 | HMPREF9095_RS07090 and HMPREF9095_RS07090 | -
formyltetrahydrofolate deformylase | 10-Formyltetrahydrofolate + H2O -> Formate + H+ + 5,6,7,8-Tetrahydrofolate | cytoplasm | 3.5.1.10 | HMPREF9095_RS01250 | -
Methylenetetrahydrofolate Dehydrogenase (NADP) | 5,10-Methylenetetrahydrofolate + NADP+ <-> 5,10-Methenyltetrahydrofolate + NADPH | cytoplasm | 1.5.1.5 | HMPREF9095_RS07090 and HMPREF9095_RS07090 | -
methylenetetrahydrofolate reductase NADPH2 | 5-Methyltetrahydrofolate + NADP+ <-> 2 H+ + 5,10-Methylenetetrahydrofolate + NADPH | cytoplasm | 1.5.1.20 | HMPREF9095_RS03635 | -
GTP 7, 8-8, 9-Dihydrolase | GTP + H2O -> Formamidopyrimidine nucleoside triphosphate | cytoplasm | 3.5.4.16 | HMPREF9095_RS03650 | -
Formamidopyrimidine Nucleoside Triphosphate 7, 8-8, 9-Dihydrolase | Formamidopyrimidine nucleoside triphosphate + H2O -> 2,5-Diaminopyrimidine nucleoside triphosphate + Formate + H+ | cytoplasm | 3.5.4.16 | HMPREF9095_RS03650 | -
GTP 7, 8-8, 9-Dihydrolase | 2,5-Diaminopyrimidine nucleoside triphosphate -> 2,5-Diamino-6-(5-triphosphoryl-3,4-trihydroxy-2-oxopentyl)- amino-4-oxopyrimidine | cytoplasm | 3.5.4.16 | HMPREF9095_RS03650 | -
2-Amino-4-Hydroxy-6- (Erythro-1, 2, 3-Trihydroxypropyl) Dihydropteridine Triphosphate 7, 8-8, 9-Dihydrolase | 7,8-dihydroneopterin 3-triphosphate(4-) + H2O -> 2,5-Diamino-6-(5-triphosphoryl-3,4-trihydroxy-2-oxopentyl)- amino-4-oxopyrimidine | cytoplasm | 3.5.4.16 | HMPREF9095_RS03650 | -

Genes: HMPREF9095_RS00705, HMPREF9095_RS00715, HMPREF9095_RS03445, HMPREF9095_RS00710, HMPREF9095_RS05975, HMPREF9095_RS04155, HMPREF9095_RS02405, HMPREF9095_RS03725, HMPREF9095_RS06165, HMPREF9095_RS01250, HMPREF9095_RS05160, HMPREF9095_RS03635, HMPREF9095_RS07090, HMPREF9095_RS03650

Subsystem: Folate metabolism